Protein translocation > mitochondrion > outer mitochondrion membrane TOM translocation system > component OM64
Asparagus officinalis, MapMan bin assignment (PLAZA 5.0)

Identifier: 23.2.1.7
Parent bin: Protein translocation > mitochondrion > outer mitochondrion membrane TOM translocation system

Genes assigned to this bin (1):
- evm.TU.AsparagusV1_03.242.V1.1
